# Cell wall organisation > cutin and suberin > export > cuticular lipid transfer accessory factor (LTPG)

Organism: Petunia axillaris
Source: MapMan bin assignment (PLAZA 5.0)

Genes assigned to this bin (2):
- Peaxi162Scf00518g00317
- Peaxi162Scf00128g01330

Identifier: 21.9.4.4
Parent bin: Cell wall organisation > cutin and suberin > export
